TCA cycle in Aquaspirillum LM1

Genome GCF_002002905.1 (Betaproteobacteria); 13 of 16 orthologous groups present.

- GltA, Citrate synthase (COG0372; EC 2.3.3.16): BXU06_RS03475 (WP_077296862.1, 429 aa), BXU06_RS07140 (WP_077298167.1, 382 aa)
  oxaloacetate + acetyl-CoA + H2O = citrate + CoA + H(+)
- AcnA, Aconitase A (COG1048; EC 4.2.1.3): BXU06_RS07145 (WP_077298169.1, 873 aa)
  citrate = D-threo-isocitrate
- AcnB, Aconitase B (COG1049; EC 4.2.1.3): BXU06_RS05785 (WP_077297686.1, 862 aa)
  citrate = D-threo-isocitrate
- Icd, Isocitrate dehydrogenase (COG0538; EC 1.1.1.42): BXU06_RS11915 (WP_077299809.1, 414 aa)
  D-threo-isocitrate + NADP(+) = 2-oxoglutarate + CO2 + NADPH
- LeuB, Isocitrate dehydrogenase (COG0473; EC 1.1.1.42): BXU06_RS05200 (WP_077297474.1, 355 aa), BXU06_RS12450 (WP_077300086.1, 334 aa)
  D-threo-isocitrate + NADP(+) = 2-oxoglutarate + CO2 + NADPH
- SucA, 2-oxoglutarate dehydrogenase complex, dehydrogenase (E1) component (COG0567; EC 1.2.4.2): BXU06_RS03480 (WP_077296864.1, 940 aa)
  N(6)-[(R)-lipoyl]-L-lysyl-[protein] + 2-oxoglutarate + H(+) = N(6)-[(R)-S(8)-succinyldihydrolipoyl]-L-lysyl-[protein] + CO2
- SucD, Succinyl-CoA synthetase, alpha subunit (COG0074; EC 6.2.1.5): BXU06_RS03500 (WP_077296872.1, 295 aa)
  succinate + ATP + CoA = succinyl-CoA + ADP + phosphate
- SucC, Succinyl-CoA synthetase, beta subunit (COG0045; EC 6.2.1.5): BXU06_RS03495 (WP_077296870.1, 388 aa)
  succinate + ATP + CoA = succinyl-CoA + ADP + phosphate
- SdhA, Succinate dehydrogenase, flavoprotein subunit (COG1053; EC 1.3.5.1): BXU06_RS03460 (WP_077296857.1, 588 aa)
  a quinone + succinate = fumarate + a quinol
- SdhB/FrdB, Succinate dehydrogenase, Fe-S protein subunit (COG0479; EC 1.3.5.1): BXU06_RS03465 (WP_077296859.1, 234 aa)
  a quinone + succinate = fumarate + a quinol
- TtdA, Fumarate hydratase class I, N-terminal domain (COG1951; EC 4.2.1.2): BXU06_RS10590 (WP_077299365.1, 506 aa)
  (S)-malate = fumarate + H2O
- FumA, Fumarate hydratase class I, C-terminal domain (COG1838; EC 4.2.1.2): BXU06_RS10590 (WP_077299365.1, 506 aa)
  (S)-malate = fumarate + H2O
- Mdh, Malate dehydrogenase (COG0039; EC 1.1.1.37): BXU06_RS03440 (WP_077296849.1, 326 aa)
  (S)-malate + NAD(+) = oxaloacetate + NADH + H(+)
Not found in this genome: IcdM (COG2838), FumC (COG0114), AllD (COG2055)
